Organism: Vreelandella aquamarina. Proteins placed by automatic annotation (unreviewed entries).

Sub-pathway: UDP-N-acetyl-alpha-D-glucosamine from N-acetyl-alpha-D-glucosamine 1-phosphate
Step 1 of 1: UDP-N-acetylglucosamine diphosphorylase (EC 2.7.7.23); glucosamine-1-phosphate N-acetyltransferase (EC 2.3.1.157). Genes: glmU (HMEPL2_23940, A0A0D7UZS3)
  N-acetyl-alpha-D-glucosamine 1-phosphate + UTP + H(+) = UDP-N-acetyl-alpha-D-glucosamine + diphosphate [RHEA:13509]
  alpha-D-glucosamine 1-phosphate + acetyl-CoA = N-acetyl-alpha-D-glucosamine 1-phosphate + CoA + H(+) [RHEA:13725]

Pathway: UDP-N-acetyl-alpha-D-glucosamine biosynthesis (nucleotide-sugar biosynthesis) in Vreelandella aquamarina.
